(R)-mevalonate degradation in Salegentibacter flavus

Class: Metabolic intermediate metabolism. Proteins placed by automatic annotation (unreviewed entries).

Sub-pathway: (S)-3-hydroxy-3-methylglutaryl-CoA from (R)-mevalonate
Step 1 of 1: hydroxymethylglutaryl-CoA reductase (EC 1.1.1.88). Genes: SAMN05660413_01858 (A0A1I5AFX4)
  (R)-mevalonate + 2 NAD(+) + CoA = (3S)-3-hydroxy-3-methylglutaryl-CoA + 2 NADH + 2 H(+) [RHEA:14833]
